# Protein biosynthesis > translation initiation > Pre-Initiation Complex (PIC) module > eIF3 mRNA-to-PIC binding complex > component eIF3f

Organism: Triticum aestivum
Source: MapMan bin assignment (PLAZA 5.0)

Genes assigned to this bin (3):
- LOC123132023 (eukaryotic translation initiation factor 3 subunit F)
- LOC123136012 (eukaryotic translation initiation factor 3 subunit F)
- LOC123143503 (eukaryotic translation initiation factor 3 subunit F)

Identifier: 17.4.1.3.6
Parent bin: Protein biosynthesis > translation initiation > Pre-Initiation Complex (PIC) module > eIF3 mRNA-to-PIC binding complex
